Tetrahydrofolate interconversion in Paenibacillus faecis

Class: One-carbon metabolism. Proteins placed by automatic annotation (unreviewed entries).

Member: glycine hydroxymethyltransferase (EC 2.1.2.1). Genes: glyA (FRY98_14405, A0A5D0CPQ6)
  (6R)-5,10-methylene-5,6,7,8-tetrahydrofolate + glycine + H2O = (6S)-5,6,7,8-tetrahydrofolate + L-serine [RHEA:15481]
Member: formate--tetrahydrofolate ligase (EC 6.3.4.3). Genes: fhs (FRY98_21715, A0A5D0CKQ9)
  (6S)-5,6,7,8-tetrahydrofolate + formate + ATP = (6R)-10-formyltetrahydrofolate + ADP + phosphate [RHEA:20221]
Member: methenyltetrahydrofolate cyclohydrolase (EC 3.5.4.9); methylenetetrahydrofolate dehydrogenase (NADP(+)) (EC 1.5.1.5). Genes: folD (FRY98_11105, A0A5D0CTK1)
  (6R)-5,10-methenyltetrahydrofolate + H2O = (6R)-10-formyltetrahydrofolate + H(+) [RHEA:23700]
  (6R)-5,10-methylene-5,6,7,8-tetrahydrofolate + NADP(+) = (6R)-5,10-methenyltetrahydrofolate + NADPH [RHEA:22812]
Other members. Genes: FRY98_10580 (A0A5D0CT04)
